Organism: Oryza sativa ssp. indica
Source: MapMan bin assignment (PLAZA 5.0)

Genes assigned to this bin (1):
- OsR498G0917948700.01

MapMan bin: RNA processing > organelle machinery > pre-mRNA splicing > mitochondrial RNA splicing > splicing factor (RUG3)
Identifier: 16.11.4.2.2
Parent bin: RNA processing > organelle machinery > pre-mRNA splicing > mitochondrial RNA splicing
